One subsystem of Gut microbiome atlas model msp_1065, a genome-scale metabolic model of unclassified Veillonellaceae (metagenomic species pangenome msp_1065): 9 reactions.
The model file names no subsystems; reactions are grouped by the subsystem or pathway that their identifiers have in BiGG, VMH, KEGG or MetaCyc, so a group may be only a fragment of its pathway.

1. L-Asparagine hydro-lyase, EC 4.2.1.65
   L-Asparagine → H2O + L-3-Cyanoalanine  (cytosol)

2. 3-Cyano-L-alanine aminohydrolase, EC 3.5.5.4
   2 H2O + L-3-Cyanoalanine ⇌ NH3 + L-Aspartate  (cytosol)

3. (5-Glutamyl)-peptide:amino-acid 5-glutamyltransferase, EC 2.3.2.2
   L-Glutamate + L-3-Cyanoalanine ⇌ H2O + gamma-Glutamyl-beta-cyanoalanine  (cytosol)

4. gamma-Amino-gamma-cyanobutanoate aminohydrolase, EC 3.5.5.1
   NH3 + L-Glutamate → 2 H2O + H+ + 4-Amino-4-cyanobutanoic acid  (cytosol)

5. amygdalin beta-glucosidase, EC 3.2.1.117
   H2O + (R)-Amygdalin → D-Glucose + (R)-Prunasin  (cytosol)

6. (R)-Prunasin beta-D-glucohydrolase, EC 3.2.1.118
   H2O + (R)-Prunasin → D-Glucose + Mandelonitrile  (cytosol)

7. alpha-Aminopropiononitrile aminohydrolase, EC 3.5.5.1
   NH3 + Alanine → 2 H2O + H+ + alpha-Aminopropiononitrile  (cytosol)

8. nitrilase, EC 3.5.5.1
   NH3 + L-Alanine → 2 H2O + H+ + alpha-Aminopropiononitrile  (cytosol)

9. gamma-Glutamyl-beta-aminopropiononitrile amidohydrolase, EC 2.3.2.2
   L-Glutamate + 3-Aminopropiononitrile ⇌ H2O + gamma-Glutamyl-3-aminopropiononitrile  (cytosol)

Subsystem: Cyanoamino acid metabolism